Protein glycosylation in Dunaliella salina

Class: Protein modification. Proteins placed by automatic annotation (unreviewed entries).

Member: dolichyl-diphosphooligosaccharide--protein glycotransferase (EC 2.4.99.18). Genes: STT3 (D2Y3X3)
  a di-trans,poly-cis-dolichyl diphosphooligosaccharide + L-asparaginyl-[protein] = N(4)-(oligosaccharide-(1->4)-N-acetyl-beta-D-glucosaminyl-(1->4)-N-acetyl-beta-D-glucosaminyl)-L-asparaginyl-[protein] + a di-trans,poly-cis-dolichyl diphosphate + H(+) [RHEA:22980]
